Organism: Asparagus officinalis
Source: MapMan bin assignment (PLAZA 5.0)

Genes assigned to this bin (1):
- evm.TU.AsparagusV1_07.142.V1.1

MapMan bin: RNA biosynthesis > organelle machinery > RNA polymerase activities > plastid-encoded RNA polymerase (PEP) complex > regulatory co-factor components > component TAC16
Identifier: 15.6.1.2.3.6
Parent bin: RNA biosynthesis > organelle machinery > RNA polymerase activities > plastid-encoded RNA polymerase (PEP) complex > regulatory co-factor components
